CTP biosynthesis via de novo pathway in Aquitalea aquatica

Class: Pyrimidine metabolism. Proteins placed by automatic annotation (unreviewed entries).

Sub-pathway: UDP from UMP (UMPK route)
Step 1 of 1: UMP kinase (EC 2.7.4.22). Genes: pyrH (H2Z84_13370, A0A838Y3V2)
  UMP + ATP = UDP + ADP [RHEA:24400]

Sub-pathway: CTP from UDP
Step 2 of 2: CTP synthase (glutamine hydrolyzing) (EC 6.3.4.2). Genes: H2Z84_20885 (A0A838Y820)
  UTP + L-glutamine + ATP + H2O = CTP + L-glutamate + ADP + phosphate + 2 H(+) [RHEA:26426]
Step 2 of 2: CTP synthase (glutamine hydrolyzing) (EC 6.3.4.2). Genes: pyrG (H2Z84_05730, A0A838XYT0)
  UTP + L-glutamine + ATP + H2O = CTP + L-glutamate + ADP + phosphate + 2 H(+) [RHEA:26426]
  UTP + NH4(+) + ATP = CTP + ADP + phosphate + 2 H(+) [RHEA:16597]
  L-glutamine + H2O = L-glutamate + NH4(+) [RHEA:15889]
